L-histidine degradation into L-glutamate in Saccharothrix espanaensis DSM 44229

Class: Amino-acid degradation. Proteins placed by automatic annotation (unreviewed entries).

Sub-pathway: N-formimidoyl-L-glutamate from L-histidine
Step 1 of 3: histidine ammonia-lyase (EC 4.3.1.3). Genes: hutH3 (BN6_75400, K0K3E3), BN6_56620 (K0K3L7)
  L-histidine = trans-urocanate + NH4(+) [RHEA:21232]
Step 2 of 3: urocanate hydratase (EC 4.2.1.49). Genes: hutU (BN6_75390, K0KD98)
  4-imidazolone-5-propanoate = trans-urocanate + H2O [RHEA:13101]
Step 3 of 3: imidazolonepropionase (EC 3.5.2.7). Genes: hutI (BN6_75360, K0K8Q8)
  4-imidazolone-5-propanoate + H2O = N-formimidoyl-L-glutamate [RHEA:23660]
